NDUFA7: predicted functional interactions
Reactome functional interaction network. Organism: Homo sapiens.

NDUFA7 has a predicted functional interaction (classifier score) with ATP5PD (0.94), COX4I1 (0.97), COX5B (0.96), COX6B1 (0.92), COX7A1 (0.89), COX7B (0.92), CYC1 (0.95), MDH2 (0.91), MT-ND4L (0.91), NDUFA4 (0.94), SURF1 (0.89), UQCR10 (0.95), UQCRC1 (0.92), UQCRC2 (0.91), UQCRH (0.91).